Pathway: Prodigiosin biosynthesis - Myxococcus sp. MxC21-1
KEGG pathway myx00333
Organism: Myxococcus sp. MxC21-1 (Prokaryotes > Bacteria > Myxococcota > Myxococcus)
Projected from a reference pathway through KEGG orthologs, so not all of it need apply to this organism.
Class: Metabolism > Biosynthesis of other secondary metabolites

Reactions
L-Proline => L-Prolyl-[pcp]. L-Proline + Peptidyl-carrier protein + ATP <=> L-Prolyl-[pcp] + AMP + Diphosphate (R06746, EC 6.2.1.53). Catalysed by L-proline---[L-prolyl-carrier protein] ligase: QEG98_23025.
L-Prolyl-[pcp] => Pyrrole-2-carbonyl-[pcp]. L-Prolyl-[pcp] + 2 Electron-transferring flavoprotein <=> Pyrrole-2-carbonyl-[pcp] + 2 Reduced electron-transferring flavoprotein (R06747, EC 1.3.8.14). Catalysed by L-prolyl-PCP dehydrogenase: QEG98_23020.
Malonyl-CoA => Dodecanoyl-[acyl-carrier protein]. Malonyl-CoA + Acetyl-CoA <=> Dodecanoyl-[acyl-carrier protein] (R11671). Catalysed by 3-oxoacyl-[acyl-carrier protein] reductase: QEG98_01265, QEG98_05275, QEG98_23430, fabG (QEG98_25755), QEG98_28760, QEG98_35715, QEG98_35720; [acyl-carrier-protein] S-malonyltransferase: fabD (QEG98_25760).
